Organism: Trochodendron aralioides
Source: MapMan bin assignment (PLAZA 5.0)

Genes assigned to this bin (9):
TAR371G0667, TAR374G0250, TAR374G0813, TAR374G0903, TAR375G0266, TAR622G0589, TAR622G1267, TAR629G0689, TAR629G2903

MapMan bin: Redox homeostasis > ascorbate-based redox regulation > cyt-b561 electron shuttle hemoprotein (CYBASC)
Identifier: 10.5.5
Parent bin: Redox homeostasis > ascorbate-based redox regulation
